A KEGG organism pathway
Organism: Candidatus Babela massiliensis (Prokaryotes > Bacteria > Bacteria incertae sedis > Babela)
The steps and any description are KEGG's general ones. This genome's genes are matched to them by orthology.
Only part of this genome's gene assignments is listed here.

[Genes]
ppa (BABL1_gene_848): inorganic pyrophosphatase [K01507; EC 3.6.1.1]
atpB (BABL1_gene_638): F-type H+-transporting ATPase subunit a [K02108]
BABL1_gene_24: hypothetical protein [K02109]
atpE (BABL1_gene_52): F0F1 ATP synthase subunit C [K02110]
atpA (BABL1_gene_56): F-type H+/Na+-transporting ATPase subunit alpha [K02111; EC 7.1.2.2, 7.2.2.1]
atpD (BABL1_gene_249): F-type H+/Na+-transporting ATPase subunit beta [K02112; EC 7.1.2.2, 7.2.2.1]
atpH (BABL1_gene_55): F-type H+-transporting ATPase subunit delta [K02113]
atpG (BABL1_gene_468): F-type H+-transporting ATPase subunit gamma [K02115]

This pathway is Oxidative phosphorylation - Candidatus Babela massiliensis.
KEGG pathway dpb00190
Class: Metabolism > Energy metabolism

[Modules complete in this genome]
F-type ATPase, prokaryotes and chloroplasts (M00157)
